# Valine, leucine and isoleucine degradation - Luteimicrobium xylanilyticum
KEGG pathway lxl00280
Organism: Luteimicrobium xylanilyticum (Prokaryotes > Bacteria > Actinomycetota > Luteimicrobium)
Genes are placed on KEGG's reference pathway by orthology. The organism may not use every step.
Class: Metabolism > Amino acid metabolism

[Leucine degradation, leucine => acetoacetate + acetyl-CoA (module M00036, partly present)]
1. L-Leucine <=> 4-Methyl-2-oxopentanoate. L-Leucine + 2-Oxoglutarate <=> 4-Methyl-2-oxopentanoate + L-Glutamate (R01090, EC 2.6.1.42). Catalysed by branched-chain amino acid aminotransferase: KDY119_02403, KDY119_01927, ilvE (KDY119_00298).
2. 4-Methyl-2-oxopentanoate + Enzyme N6-(lipoyl)lysine => [Dihydrolipoyllysine-residue (2-methylpropanoyl)transferase] S-(3-methylbutanoyl)dihydrolipoyllysine. 4-Methyl-2-oxopentanoate + Thiamin diphosphate <=> 3-Methyl-1-hydroxybutyl-ThPP + CO2 (R07601, EC 1.2.4.4). Catalysed by 2-oxoisovalerate dehydrogenase E1 component subunit alpha: pdhA (KDY119_00185), KDY119_03336; 2-oxoisovalerate dehydrogenase E1 component subunit beta: pdhB (KDY119_00184), KDY119_03335. Then: 3-Methyl-1-hydroxybutyl-ThPP + Enzyme N6-(lipoyl)lysine <=> [Dihydrolipoyllysine-residue (2-methylpropanoyl)transferase] S-(3-methylbutanoyl)dihydrolipoyllysine + Thiamin diphosphate (R07602, EC 1.2.4.4). Catalysed by 2-oxoisovalerate dehydrogenase E1 component subunit alpha: pdhA, KDY119_03336; 2-oxoisovalerate dehydrogenase E1 component subunit beta: pdhB, KDY119_03335.
3. [Dihydrolipoyllysine-residue (2-methylpropanoyl)transferase] S-(3-methylbutanoyl)dihydrolipoyllysine => 3-Methylbutanoyl-CoA + Enzyme N6-(dihydrolipoyl)lysine. 3-Methylbutanoyl-CoA + Enzyme N6-(dihydrolipoyl)lysine <=> CoA + [Dihydrolipoyllysine-residue (2-methylpropanoyl)transferase] S-(3-methylbutanoyl)dihydrolipoyllysine (R04097, EC 2.3.1.168). Catalysed by 2-oxoisovalerate dehydrogenase E2 component (dihydrolipoyl transacylase): KDY119_03333, dlaT (KDY119_00183).
4. Enzyme N6-(dihydrolipoyl)lysine => Enzyme N6-(lipoyl)lysine. Enzyme N6-(dihydrolipoyl)lysine + NAD+ <=> Enzyme N6-(lipoyl)lysine + NADH + H+ (R07618, EC 1.8.1.4). Catalysed by dihydrolipoyl dehydrogenase: KDY119_02111, KDY119_02253.
5. From the product of step 3: 3-Methylbutanoyl-CoA => 3-Methylcrotonyl-CoA. 3-Methylbutanoyl-CoA + FAD <=> 3-Methylcrotonyl-CoA + FADH2 (R04095, EC 1.3.8.7). Catalysed by acyl-CoA dehydrogenase: KDY119_02801.
6. 3-Methylcrotonyl-CoA => 3-Methylglutaconyl-CoA. ATP + 3-Methylcrotonyl-CoA + HCO3- <=> ADP + Orthophosphate + 3-Methylglutaconyl-CoA (R04138, EC 6.4.1.4). Catalysed by 3-methylcrotonyl-CoA carboxylase alpha subunit: KDY119_00181; 3-methylcrotonyl-CoA carboxylase beta subunit: KDY119_00182.
7. 3-Methylglutaconyl-CoA <=> (S)-3-Hydroxy-3-methylglutaryl-CoA. Reaction R02085. No gene is listed for this step.
8. (S)-3-Hydroxy-3-methylglutaryl-CoA => Acetoacetate. Reaction R01360. No gene is listed for this step.

[Further reactions]
Propanoyl-CoA => (S)-Methylmalonyl-CoA. ATP + Propanoyl-CoA + HCO3- <=> ADP + Orthophosphate + (S)-Methylmalonyl-CoA (R01859, EC 6.4.1.3). Catalysed by acetyl-CoA/propionyl-CoA/long-chain acyl-CoA carboxylase, biotin carboxylase, biotin carboxyl carrier protein: accC (KDY119_01178); propionyl-CoA/long-chain acyl-CoA carboxylase carboxyl transferase subunit: pccB (KDY119_01197).
3-Methyl-2-oxobutanoic acid + Thiamin diphosphate => 2-Methyl-1-hydroxypropyl-ThPP. 3-Methyl-2-oxobutanoic acid + Thiamin diphosphate <=> 2-Methyl-1-hydroxypropyl-ThPP + CO2 (R07599, EC 1.2.4.4). Catalysed by 2-oxoisovalerate dehydrogenase E1 component subunit alpha: pdhA, KDY119_03336; 2-oxoisovalerate dehydrogenase E1 component subunit beta: pdhB, KDY119_03335.
2-Methyl-1-hydroxypropyl-ThPP + Enzyme N6-(lipoyl)lysine <=> [Dihydrolipoyllysine-residue (2-methylpropanoyl)transferase] S-(2-methylpropanoyl)dihydrolipoyllysine + Thiamin diphosphate (R07600, EC 1.2.4.4). Catalysed by 2-oxoisovalerate dehydrogenase E1 component subunit alpha: pdhA, KDY119_03336; 2-oxoisovalerate dehydrogenase E1 component subunit beta: pdhB, KDY119_03335.
(S)-3-Methyl-2-oxopentanoic acid + Thiamin diphosphate => 2-Methyl-1-hydroxybutyl-ThPP. (S)-3-Methyl-2-oxopentanoic acid + Thiamin diphosphate <=> 2-Methyl-1-hydroxybutyl-ThPP + CO2 (R07603, EC 1.2.4.4). Catalysed by 2-oxoisovalerate dehydrogenase E1 component subunit alpha: pdhA, KDY119_03336; 2-oxoisovalerate dehydrogenase E1 component subunit beta: pdhB, KDY119_03335.
Enzyme N6-(lipoyl)lysine + 2-Methyl-1-hydroxybutyl-ThPP => [Dihydrolipoyllysine-residue (2-methylpropanoyl)transferase] S-(2-methylbutanoyl)dihydrolipoyllysine + Thiamin diphosphate. 2-Methyl-1-hydroxybutyl-ThPP + Enzyme N6-(lipoyl)lysine <=> [Dihydrolipoyllysine-residue (2-methylpropanoyl)transferase] S-(2-methylbutanoyl)dihydrolipoyllysine + Thiamin diphosphate (R07604, EC 1.2.4.4). Catalysed by 2-oxoisovalerate dehydrogenase E1 component subunit alpha: pdhA, KDY119_03336; 2-oxoisovalerate dehydrogenase E1 component subunit beta: pdhB, KDY119_03335.
[Dihydrolipoyllysine-residue (2-methylpropanoyl)transferase] S-(2-methylbutanoyl)dihydrolipoyllysine => (S)-2-Methylbutanoyl-CoA + Enzyme N6-(dihydrolipoyl)lysine. (S)-2-Methylbutanoyl-CoA + Enzyme N6-(dihydrolipoyl)lysine <=> CoA + [Dihydrolipoyllysine-residue (2-methylpropanoyl)transferase] S-(2-methylbutanoyl)dihydrolipoyllysine (R03174, EC 2.3.1.168). Catalysed by 2-oxoisovalerate dehydrogenase E2 component (dihydrolipoyl transacylase): KDY119_03333, dlaT.
(S)-2-Methylbutanoyl-CoA => 2-Methylbut-2-enoyl-CoA. (S)-2-Methylbutanoyl-CoA + Acceptor <=> 2-Methylbut-2-enoyl-CoA + Reduced acceptor (R03172, EC 1.3.8.5, 1.3.8.7). Catalysed by acyl-CoA dehydrogenase: KDY119_02801; short-chain 2-methylacyl-CoA dehydrogenase: KDY119_00180.
2-Methylacetoacetyl-CoA => Propanoyl-CoA + Acetyl-CoA. Propanoyl-CoA + Acetyl-CoA <=> CoA + 2-Methylacetoacetyl-CoA (R00927, EC 2.3.1.16). Catalysed by acetyl-CoA acyltransferase: fadA (KDY119_01951).
Acetyl-CoA <=> Acetoacetyl-CoA. 2 Acetyl-CoA <=> CoA + Acetoacetyl-CoA (R00238, EC 2.3.1.16, 2.3.1.9). Catalysed by acetyl-CoA C-acetyltransferase: KDY119_03204, atoB (KDY119_00175); acetyl-CoA acyltransferase: fadA.
[Dihydrolipoyllysine-residue (2-methylpropanoyl)transferase] S-(2-methylpropanoyl)dihydrolipoyllysine => 2-Methylpropanoyl-CoA + Enzyme N6-(dihydrolipoyl)lysine. 2-Methylpropanoyl-CoA + Enzyme N6-(dihydrolipoyl)lysine <=> CoA + [Dihydrolipoyllysine-residue (2-methylpropanoyl)transferase] S-(2-methylpropanoyl)dihydrolipoyllysine (R02662, EC 2.3.1.168). Catalysed by 2-oxoisovalerate dehydrogenase E2 component (dihydrolipoyl transacylase): KDY119_03333, dlaT.
2-Methylpropanoyl-CoA => 2-Methylprop-2-enoyl-CoA. 2-Methylpropanoyl-CoA + Acceptor <=> 2-Methylprop-2-enoyl-CoA + Reduced acceptor (R02661, EC 1.3.8.5, 1.3.8.7). Catalysed by acyl-CoA dehydrogenase: KDY119_02801; short-chain 2-methylacyl-CoA dehydrogenase: KDY119_00180.
(S)-3-Hydroxyisobutyrate <=> (S)-Methylmalonate semialdehyde. (S)-3-Hydroxyisobutyrate + NAD+ <=> (S)-Methylmalonate semialdehyde + NADH + H+ (R05066, EC 1.1.1.31). Catalysed by 3-hydroxyisobutyrate dehydrogenase: KDY119_02257.
Acetoacetate <=> Acetoacetyl-CoA. Succinyl-CoA + Acetoacetate <=> Succinate + Acetoacetyl-CoA (R00410, EC 2.8.3.5). Catalysed by 3-oxoacid CoA-transferase subunit A: scoA (KDY119_00177); 3-oxoacid CoA-transferase subunit B: scoB (KDY119_00176).
L-Valine <=> 3-Methyl-2-oxobutanoic acid. L-Valine + 2-Oxoglutarate <=> 3-Methyl-2-oxobutanoic acid + L-Glutamate (R01214, EC 2.6.1.42). Catalysed by branched-chain amino acid aminotransferase: KDY119_02403, KDY119_01927, ilvE.
L-Isoleucine <=> (S)-3-Methyl-2-oxopentanoic acid. L-Isoleucine + 2-Oxoglutarate <=> (S)-3-Methyl-2-oxopentanoic acid + L-Glutamate (R02199, EC 2.6.1.42). Catalysed by branched-chain amino acid aminotransferase: KDY119_02403, KDY119_01927, ilvE.
